EMBL GEMs Mycobacterium haemophilum DSM 44634 ATCC 29548: Citric Acid Cycle
Organism: Mycobacterium haemophilum DSM 44634 ATCC 29548
14 reactions and 19 genes.
The model file names no subsystems; reactions are grouped by the subsystem or pathway that their identifiers have in BiGG, VMH, KEGG or MetaCyc, so a group may be only a fragment of its pathway.

reaction | equation | compartment | EC | gene rule | PMID
AKGDb: Oxoglutarate dehydrogenase (dihydrolipoamide S-succinyltransferase) | CoA + S Succinyldihydrolipoamide => Succinyl-CoA + Dihydrolipoamide | cytosol | 2.3.1.61 | WP_054879819.1 | -
SUCOAS: Succinyl-CoA synthetase (ADP-forming) | ATP + CoA + Succinate <=> ADP + Phosphate + Succinyl-CoA | cytosol | 6.2.1.5 | WP_054879441.1 and WP_054880864.1 | -
FRD3: Fumarate reductase | 2-Demethylmenaquinol 8 + Fumarate => 2-Demethylmenaquinone 8 + Succinate | cytosol | 1.3.99.1 | (WP_047313390.1 and WP_054880591.1 and WP_054880592.1 and WP_082129316.1) or (WP_047315883.1 and WP_054880591.1 and WP_054880592.1 and WP_082129316.1) or (WP_047315884.1 and WP_054880591.1 and WP_054880592.1 and WP_082129316.1) | -
FUM: Fumarase | Fumarate + H2O <=> L-Malate | cytosol | 4.2.1.2 | WP_054879512.1 | -
MDH: Malate dehydrogenase | L-Malate + NAD+ <=> H+ + NADH + Oxaloacetate | cytosol | 1.1.1.37 | WP_047314927.1 | -
CS: Citrate synthase | Acetyl-CoA + H2O + Oxaloacetate => Citrate + CoA + H+ | cytosol | 2.3.3.3 | WP_047314261.1 or WP_054879402.1 | -
ACONT: Aconitase | Citrate <=> Isocitrate | cytosol | 4.2.1.3 | WP_054880128.1 | -
ICDHyr: Isocitrate dehydrogenase (NADP) | Isocitrate + NADP+ <=> 2-Oxoglutarate + CO2 + NADPH | cytosol | 1.1.1.42 | WP_047313401.1 or WP_047314559.1 | -
OXGDC: 2 oxoglutarate decarboxylase | 2-Oxoglutarate + H+ => CO2 + Succinic semialdehyde | cytosol | 4.1.1.71 | WP_054879596.1 | -
CITL: Citrate lyase | Citrate => Acetate + Oxaloacetate | cytosol | 4.1.3.6 | WP_054879666.1 | -
MDH2: Malate dehydrogenase (ubiquinone 8 as acceptor) | L-Malate + Ubiquinone-8 => Oxaloacetate + Ubiquinol-8 | cytosol | - | WP_054880317.1 | -
MDH3: Malate dehydrogenase (menaquinone 8 as acceptor) | L-Malate + Menaquinone 8 => Menaquinol 8 + Oxaloacetate | cytosol | - | WP_054880317.1 | -
FRD2: Fumarate reductase | Fumarate + Menaquinol 8 => Menaquinone 8 + Succinate | cytosol | - | (WP_047313390.1 and WP_054880591.1 and WP_054880592.1 and WP_082129316.1) or (WP_047315883.1 and WP_054880591.1 and WP_054880592.1 and WP_082129316.1) or (WP_047315884.1 and WP_054880591.1 and WP_054880592.1 and WP_082129316.1) | -
SUCD1: Succinate dehydrogenase | FADH2 + Fumarate => FAD + Succinate | cytosol | 1.3.5.1 | (WP_047313390.1 and WP_054880591.1 and WP_054880592.1 and WP_082129316.1) or (WP_047315883.1 and WP_054880591.1 and WP_054880592.1 and WP_082129316.1) or (WP_047315884.1 and WP_054880591.1 and WP_054880592.1 and WP_082129316.1) | -

Genes: WP_054880128.1, WP_054879819.1, WP_054879666.1, WP_047314261.1, WP_054879402.1, WP_047313390.1, WP_054880591.1, WP_054880592.1, WP_082129316.1, WP_047315883.1, WP_047315884.1, WP_054879512.1, WP_047313401.1, WP_047314559.1, WP_047314927.1, WP_054880317.1, WP_054879596.1, WP_054879441.1, WP_054880864.1